A KEGG organism pathway
Organism: Pseudochrobactrum algeriensis (Prokaryotes > Bacteria > Alphaproteobacteria > Pseudochrobactrum)
The steps and any description are KEGG's general ones. This genome's genes are matched to them by orthology.
Only part of this genome's gene assignments is listed here.

[Reactions]
* D-Mannose 6-phosphate <=> D-Mannose 1-phosphate (R01818, EC 5.4.2.8). Catalysed by phosphomannomutase / phosphoglucomutase: KHQ08_02870.
* D-Fructose => D-Fructose 6-phosphate. ATP + D-Fructose <=> ADP + D-Fructose 6-phosphate (R00760, EC 2.7.1.4). Catalysed by fructokinase: KHQ08_02440.
* D-Fructose 1,6-bisphosphate => D-Fructose 6-phosphate. D-Fructose 1,6-bisphosphate + H2O <=> D-Fructose 6-phosphate + Orthophosphate (R00762, EC 3.1.3.11). Catalysed by fructose-1,6-bisphosphatase II / sedoheptulose-1,7-bisphosphatase: glpX (KHQ08_11200).
* D-Glyceraldehyde 3-phosphate <=> Glycerone phosphate (R01015, EC 5.3.1.1). Catalysed by triosephosphate isomerase (TIM): tpiA (KHQ08_08095).
* D-Mannose => D-Mannose 6-phosphate. Protein N(pi)-phospho-L-histidine + D-Mannose <=> Protein histidine + D-Mannose 6-phosphate (R02630, EC 2.7.1.191). Catalysed by mannose PTS system EIIA component: KHQ08_17285.
* alpha-D-Glucose <=> D-Fructose (R00878, EC 5.3.1.5). Catalysed by xylose isomerase: xylA (KHQ08_05250).
* D-Sorbitol => Sorbitol 6-phosphate. Protein N(pi)-phospho-L-histidine + D-Sorbitol <=> Protein histidine + Sorbitol 6-phosphate (R05820, EC 2.7.1.198). Catalysed by glucitol/sorbitol PTS system EIIA component: KHQ08_03765; glucitol/sorbitol PTS system EIIB component: KHQ08_03760; glucitol/sorbitol PTS system EIIC component: KHQ08_03755.

The pathway described above: Fructose and mannose metabolism - Pseudochrobactrum algeriensis
KEGG pathway pscq00051
Class: Metabolism > Carbohydrate metabolism
